# Citrate cycle (TCA cycle) - Clostridium saccharobutylicum
KEGG pathway csb00020
Organism: Clostridium saccharobutylicum (Prokaryotes > Bacteria > Clostridia > Clostridium)
The steps and any description are KEGG's general ones. This genome's genes are matched to them by orthology.
Class: Metabolism > Carbohydrate metabolism

## Citrate cycle, first carbon oxidation, oxaloacetate => 2-oxoglutarate (module M00010, partly present)
1. Oxaloacetate + Acetyl-CoA <=> Citrate. Reaction R00351. No gene is listed for this step.
2. Citrate <=> Isocitrate. Citrate <=> cis-Aconitate + H2O (R01325, EC 4.2.1.3). Catalysed by aconitate hydratase A / 2-methylisocitrate dehydratase: leuC2 (CLSA_c00880). Then: Isocitrate <=> cis-Aconitate + H2O (R01900, EC 4.2.1.3). Catalysed by aconitate hydratase A / 2-methylisocitrate dehydratase: leuC2. Alternatively: Citrate <=> Isocitrate (R01324, EC 4.2.1.3). Catalysed by aconitate hydratase A / 2-methylisocitrate dehydratase: leuC2.
3. Isocitrate => 2-Oxoglutarate. Isocitrate + NADP+ <=> Oxalosuccinate + NADPH + H+ (R01899, EC 1.1.1.42). Catalysed by isocitrate dehydrogenase: icd (CLSA_c11660). Then: Oxalosuccinate <=> 2-Oxoglutarate + CO2 (R00268, EC 1.1.1.42). Catalysed by isocitrate dehydrogenase: icd. Alternatively: Isocitrate + NADP+ <=> 2-Oxoglutarate + CO2 + NADPH + H+ (R00267, EC 1.1.1.42). Catalysed by isocitrate dehydrogenase: icd.

## Further reactions
- Fumarate <=> (S)-Malate. (S)-Malate <=> Fumarate + H2O (R01082, EC 4.2.1.2). Catalysed by fumarate hydratase subunit alpha: CLSA_c02400; fumarate hydratase subunit beta: fumB (CLSA_c02410).
- Pyruvate <=> Acetyl-CoA. 2 Reduced ferredoxin + Acetyl-CoA + CO2 + 2 H+ <=> 2 Oxidized ferredoxin + Pyruvate + CoA (R01196, EC 1.2.7.1). Catalysed by pyruvate-ferredoxin/flavodoxin oxidoreductase: nifJ1 (CLSA_c22210), nifJ2 (CLSA_c39900).
- Oxaloacetate => Phosphoenolpyruvate. ATP + Oxaloacetate <=> ADP + Phosphoenolpyruvate + CO2 (R00341, EC 4.1.1.49). Catalysed by phosphoenolpyruvate carboxykinase (ATP): pckA (CLSA_c34800).
- Pyruvate => Oxaloacetate. ATP + Pyruvate + HCO3- <=> ADP + Orthophosphate + Oxaloacetate (R00344, EC 6.4.1.1). Catalysed by pyruvate carboxylase: pyc (CLSA_c10210).

## Modules complete in this genome
- Gluconeogenesis, oxaloacetate => fructose-6P (M00003)
- Pyruvate oxidation, pyruvate => acetyl-CoA (M00307)
